AMP biosynthesis via de novo pathway in Mycobacterium sinensis

Class: Purine metabolism. Proteins placed by automatic annotation (unreviewed entries).

Sub-pathway: AMP from IMP
Step 1 of 2: adenylosuccinate synthase (EC 6.3.4.4). Genes: purA (JDM601_0363, F5YZT7)
  IMP + L-aspartate + GTP = N(6)-(1,2-dicarboxyethyl)-AMP + GDP + phosphate + 2 H(+) [RHEA:15753]
Step 2 of 2: adenylosuccinate lyase (EC 4.3.2.2). Genes: purB (JDM601_3587, F5Z1D1)
  N(6)-(1,2-dicarboxyethyl)-AMP = fumarate + AMP [RHEA:16853]
  (2S)-2-[5-amino-1-(5-phospho-beta-D-ribosyl)imidazole-4-carboxamido]succinate = 5-amino-1-(5-phospho-beta-D-ribosyl)imidazole-4-carboxamide + fumarate [RHEA:23920]
